A KEGG organism pathway
Organism: Metabacillus rhizosphaerae (Prokaryotes > Bacteria > Bacilli > Metabacillus)
The steps and any description are KEGG's general ones. This genome's genes are matched to them by orthology.

Reactions
Acrylamide => Acrylic acid. Acrylic acid + Ammonia <=> Acrylamide + H2O (R05551, EC 3.5.1.4). Catalysed by amidase: WCV66_26435.
3-Vinylcatechol => 2-Hydroxy-6-oxoocta-2,4,7-trienoate. 3-Vinylcatechol + Oxygen <=> 2-Hydroxy-6-oxoocta-2,4,7-trienoate (R05404, EC 1.13.11.2). Catalysed by catechol 2,3-dioxygenase: WCV66_18660.
2-Phenylacetamide => Phenylacetic acid. 2-Phenylacetamide + H2O <=> Phenylacetic acid + Ammonia (R02540, EC 3.5.1.4). Catalysed by amidase: WCV66_26435.

Name of this pathway: Styrene degradation - Metabacillus rhizosphaerae
KEGG pathway mrl00643
Class: Metabolism > Xenobiotics biodegradation and metabolism
